Organism: Triticum aestivum
Source: MapMan bin assignment (PLAZA 5.0)

Genes assigned to this bin (2):
- LOC100415828 (cysteine protease ATG4B)
- LOC123055258 (cysteine protease ATG4B)

MapMan bin: Protein homeostasis > autophagy > phagophore expansion > ATG8-phosphatidylethanolamine conjugation system > ATG8-maturation peptidase (ATG4)
Identifier: 19.3.3.4.2
Parent bin: Protein homeostasis > autophagy > phagophore expansion > ATG8-phosphatidylethanolamine conjugation system
